KDO(2)-lipid A biosynthesis in Desulfuromusa kysingii

Class: Glycolipid biosynthesis. Proteins placed by automatic annotation (unreviewed entries).

Other members. Genes: acpP (SAMN05660420_02805, A0A1H4D3A6)
